Organism: Enemella dayhoffiae. Proteins placed by automatic annotation (unreviewed entries).

Member: UDP-glucose 4-epimerase (EC 5.1.3.2). Genes: galE (CGZ93_14430, A0A255GSM7)
  UDP-alpha-D-glucose = UDP-alpha-D-galactose [RHEA:22168]

Pathway: galactose metabolism (carbohydrate metabolism) in Enemella dayhoffiae.
